TCA cycle in Candidatus Methanoliparum sp. LAM-1

Genome GCF_020885915.1 (Euryarchaeota); 3 of 16 orthologous groups present.

- LeuB, Isocitrate dehydrogenase (COG0473; EC 1.1.1.42): LPC15_RS02240 (WP_229235090.1, 378 aa), LPC15_RS05340 (WP_229234339.1, 335 aa)
- TtdA, Fumarate hydratase class I, N-terminal domain (COG1951; EC 4.2.1.2): LPC15_RS02520 (WP_229235142.1, 290 aa)
- FumA, Fumarate hydratase class I, C-terminal domain (COG1838; EC 4.2.1.2): LPC15_RS02525 (WP_229235143.1, 191 aa)
Not found in this genome: GltA (COG0372), AcnA (COG1048), AcnB (COG1049), Icd (COG0538), IcdM (COG2838), SucA (COG0567), SucD (COG0074), SucC (COG0045), SdhA (COG1053), SdhB/FrdB (COG0479), FumC (COG0114), Mdh (COG0039), AllD (COG2055)
